# ORUFI03G05330 targets (part 7 of 7)

Organism: Oryza rufipogon
Source: PlantRegMap
Method: promoter scan with the factor's binding motif, no further support

Genes with the motif in their promoter, continued:
ORUFI10G16300, ORUFI10G16320, ORUFI10G16330, ORUFI10G16360, ORUFI10G16420, ORUFI10G16450, ORUFI10G16460, ORUFI10G16470, ORUFI10G16480, ORUFI10G16490, ORUFI10G16500, ORUFI10G16550, ORUFI10G16640, ORUFI10G16650, ORUFI10G16660, ORUFI10G16690, ORUFI10G16740, ORUFI10G16780, ORUFI10G16820, ORUFI10G16840, ORUFI10G16900, ORUFI10G16910, ORUFI10G16920, ORUFI10G16930, ORUFI10G16980,
ORUFI10G16990, ORUFI10G17000, ORUFI10G17050, ORUFI10G17080, ORUFI10G17090, ORUFI10G17100, ORUFI10G17120, ORUFI10G17130, ORUFI10G17140, ORUFI10G17160, ORUFI10G17200, ORUFI10G17220, ORUFI10G17280, ORUFI10G17290, ORUFI10G17300, ORUFI10G17310, ORUFI10G17340, ORUFI10G17350, ORUFI10G17370, ORUFI10G17400, ORUFI10G17410, ORUFI10G17510, ORUFI10G17580, ORUFI10G17650, ORUFI10G17660,
ORUFI10G17670, ORUFI10G17740, ORUFI10G17800, ORUFI10G17810, ORUFI10G17860, ORUFI10G17880, ORUFI10G17920, ORUFI10G17930, ORUFI10G17940, ORUFI10G17980, ORUFI10G18030, ORUFI10G18040, ORUFI10G18070, ORUFI10G18110, ORUFI10G18130, ORUFI10G18140, ORUFI10G18190, ORUFI10G18240, ORUFI10G18260, ORUFI10G18380, ORUFI10G18390, ORUFI10G18410, ORUFI10G18420, ORUFI10G18470, ORUFI10G18490,
ORUFI10G18540, ORUFI10G18550, ORUFI10G18580, ORUFI10G18620, ORUFI10G18630, ORUFI10G18660, ORUFI10G18700, ORUFI10G18710, ORUFI10G18720, ORUFI10G18780, ORUFI10G18790, ORUFI10G18810, ORUFI10G18820, ORUFI10G18830, ORUFI10G18840, ORUFI10G18850, ORUFI10G18870, ORUFI10G18910, ORUFI10G18930, ORUFI10G18940, ORUFI10G18950, ORUFI10G18970, ORUFI10G18990, ORUFI10G19000, ORUFI10G19030,
ORUFI10G19050, ORUFI10G19090, ORUFI10G19100, ORUFI10G19110, ORUFI10G19120, ORUFI10G19150, ORUFI10G19190, ORUFI10G19220, ORUFI10G19250, ORUFI10G19260, ORUFI10G19270, ORUFI10G19290, ORUFI10G19300, ORUFI10G19320, ORUFI10G19350, ORUFI10G19390, ORUFI10G19410, ORUFI10G19420, ORUFI10G19500, ORUFI10G19530, ORUFI10G19560, ORUFI10G19610, ORUFI10G19620, ORUFI10G19640, ORUFI10G19650,
ORUFI10G19680, ORUFI10G19720, ORUFI10G19730, ORUFI10G19740, ORUFI10G19780, ORUFI10G19790, ORUFI10G19800, ORUFI10G19810, ORUFI10G19820, ORUFI10G19870, ORUFI10G19880, ORUFI10G19890, ORUFI10G19900, ORUFI10G19960, ORUFI10G19980, ORUFI10G19990, ORUFI10G20030, ORUFI10G20060, ORUFI10G20100, ORUFI10G20110, ORUFI10G20150, ORUFI10G20160, ORUFI10G20190, ORUFI10G20210, ORUFI10G20230,
ORUFI10G20240, ORUFI10G20260, ORUFI10G20280, ORUFI10G20290, ORUFI10G20340, ORUFI10G20350, ORUFI10G20400, ORUFI10G20430, ORUFI10G20440, ORUFI10G20450, ORUFI10G20480, ORUFI10G20530, ORUFI10G20570, ORUFI10G20580, ORUFI10G20590, ORUFI10G20640, ORUFI10G20660, ORUFI10G20710, ORUFI10G20770, ORUFI10G20800, ORUFI10G20840, ORUFI10G20850, ORUFI10G20860, ORUFI10G20870, ORUFI10G20890,
ORUFI10G20940, ORUFI10G20960, ORUFI10G20970, ORUFI10G21020, ORUFI10G21070, ORUFI10G21100, ORUFI10G21110, ORUFI11G00010, ORUFI11G00040, ORUFI11G00050, ORUFI11G00070, ORUFI11G00090, ORUFI11G00100, ORUFI11G00110, ORUFI11G00140, ORUFI11G00150, ORUFI11G00170, ORUFI11G00180, ORUFI11G00240, ORUFI11G00320, ORUFI11G00350, ORUFI11G00410, ORUFI11G00420, ORUFI11G00440, ORUFI11G00450,
ORUFI11G00460, ORUFI11G00500, ORUFI11G00530, ORUFI11G00560, ORUFI11G00570, ORUFI11G00590, ORUFI11G00620, ORUFI11G00680, ORUFI11G00720, ORUFI11G00800, ORUFI11G00860, ORUFI11G00890, ORUFI11G00900, ORUFI11G01040, ORUFI11G01090, ORUFI11G01100, ORUFI11G01120, ORUFI11G01130, ORUFI11G01170, ORUFI11G01180, ORUFI11G01200, ORUFI11G01210, ORUFI11G01230, ORUFI11G01250, ORUFI11G01300,
ORUFI11G01370, ORUFI11G01380, ORUFI11G01420, ORUFI11G01430, ORUFI11G01530, ORUFI11G01550, ORUFI11G01570, ORUFI11G01590, ORUFI11G01660, ORUFI11G01700, ORUFI11G01730, ORUFI11G01760, ORUFI11G01770, ORUFI11G01790, ORUFI11G01910, ORUFI11G01960, ORUFI11G01980, ORUFI11G02000, ORUFI11G02010, ORUFI11G02060, ORUFI11G02160, ORUFI11G02180, ORUFI11G02210, ORUFI11G02220, ORUFI11G02240,
ORUFI11G02260, ORUFI11G02330, ORUFI11G02340, ORUFI11G02430, ORUFI11G02440, ORUFI11G02460, ORUFI11G02480, ORUFI11G02540, ORUFI11G02550, ORUFI11G02630, ORUFI11G02690, ORUFI11G02730, ORUFI11G02790, ORUFI11G02810, ORUFI11G02820, ORUFI11G02830, ORUFI11G02890, ORUFI11G02920, ORUFI11G02980, ORUFI11G02990, ORUFI11G03010, ORUFI11G03030, ORUFI11G03040, ORUFI11G03110, ORUFI11G03120,
ORUFI11G03130, ORUFI11G03150, ORUFI11G03160, ORUFI11G03180, ORUFI11G03190, ORUFI11G03230, ORUFI11G03260, ORUFI11G03270, ORUFI11G03350, ORUFI11G03390, ORUFI11G03400, ORUFI11G03430, ORUFI11G03440, ORUFI11G03450, ORUFI11G03470, ORUFI11G03520, ORUFI11G03530, ORUFI11G03560, ORUFI11G03620, ORUFI11G03630, ORUFI11G03640, ORUFI11G03650, ORUFI11G03700, ORUFI11G03710, ORUFI11G03720,
ORUFI11G03740, ORUFI11G03750, ORUFI11G03760, ORUFI11G03770, ORUFI11G03780, ORUFI11G03820, ORUFI11G03840, ORUFI11G03870, ORUFI11G03880, ORUFI11G03900, ORUFI11G03930, ORUFI11G03950, ORUFI11G03970, ORUFI11G03990, ORUFI11G04000, ORUFI11G04020, ORUFI11G04080, ORUFI11G04110, ORUFI11G04120, ORUFI11G04190, ORUFI11G04200, ORUFI11G04210, ORUFI11G04220, ORUFI11G04230, ORUFI11G04310,
ORUFI11G04370, ORUFI11G04390, ORUFI11G04420, ORUFI11G04540, ORUFI11G04550, ORUFI11G04570, ORUFI11G04580, ORUFI11G04610, ORUFI11G04630, ORUFI11G04640, ORUFI11G04650, ORUFI11G04660, ORUFI11G04670, ORUFI11G04690, ORUFI11G04740, ORUFI11G04750, ORUFI11G04760, ORUFI11G04770, ORUFI11G04800, ORUFI11G04870, ORUFI11G04950, ORUFI11G04970, ORUFI11G04990, ORUFI11G05010, ORUFI11G05060,
ORUFI11G05070, ORUFI11G05170, ORUFI11G05210, ORUFI11G05240, ORUFI11G05290, ORUFI11G05320, ORUFI11G05340, ORUFI11G05360, ORUFI11G05370, ORUFI11G05410, ORUFI11G05430, ORUFI11G05500, ORUFI11G05510, ORUFI11G05520, ORUFI11G05540, ORUFI11G05560, ORUFI11G05570, ORUFI11G05600, ORUFI11G05610, ORUFI11G05620, ORUFI11G05660, ORUFI11G05670, ORUFI11G05710, ORUFI11G05720, ORUFI11G05730,
ORUFI11G05760, ORUFI11G05780, ORUFI11G05790, ORUFI11G05820, ORUFI11G05860, ORUFI11G05900, ORUFI11G05930, ORUFI11G05940, ORUFI11G05970, ORUFI11G06000, ORUFI11G06030, ORUFI11G06040, ORUFI11G06050, ORUFI11G06070, ORUFI11G06110, ORUFI11G06140, ORUFI11G06170, ORUFI11G06180, ORUFI11G06190, ORUFI11G06200, ORUFI11G06260, ORUFI11G06270, ORUFI11G06290, ORUFI11G06400, ORUFI11G06420,
ORUFI11G06470, ORUFI11G06480, ORUFI11G06550, ORUFI11G06560, ORUFI11G06630, ORUFI11G06690, ORUFI11G06780, ORUFI11G06790, ORUFI11G06820, ORUFI11G06830, ORUFI11G06840, ORUFI11G06900, ORUFI11G06930, ORUFI11G06940, ORUFI11G06950, ORUFI11G06980, ORUFI11G06990, ORUFI11G07000, ORUFI11G07010, ORUFI11G07030, ORUFI11G07040, ORUFI11G07060, ORUFI11G07170, ORUFI11G07220, ORUFI11G07250,
ORUFI11G07260, ORUFI11G07290, ORUFI11G07350, ORUFI11G07360, ORUFI11G07400, ORUFI11G07410, ORUFI11G07430, ORUFI11G07440, ORUFI11G07460, ORUFI11G07540, ORUFI11G07590, ORUFI11G07600, ORUFI11G07640, ORUFI11G07670, ORUFI11G07690, ORUFI11G07700, ORUFI11G07740, ORUFI11G07840, ORUFI11G07880, ORUFI11G07900, ORUFI11G07920, ORUFI11G07950, ORUFI11G07960, ORUFI11G07980, ORUFI11G07990,
ORUFI11G08030, ORUFI11G08170, ORUFI11G08180, ORUFI11G08240, ORUFI11G08250, ORUFI11G08320, ORUFI11G08350, ORUFI11G08360, ORUFI11G08370, ORUFI11G08380, ORUFI11G08390, ORUFI11G08410, ORUFI11G08440, ORUFI11G08450, ORUFI11G08460, ORUFI11G08510, ORUFI11G08540, ORUFI11G08560, ORUFI11G08580, ORUFI11G08620, ORUFI11G08630, ORUFI11G08650, ORUFI11G08670, ORUFI11G08690, ORUFI11G08700,
ORUFI11G08710, ORUFI11G08720, ORUFI11G08740, ORUFI11G08750, ORUFI11G08860, ORUFI11G08900, ORUFI11G08930, ORUFI11G08960, ORUFI11G09000, ORUFI11G09020, ORUFI11G09030, ORUFI11G09040, ORUFI11G09050, ORUFI11G09070, ORUFI11G09090, ORUFI11G09140, ORUFI11G09170, ORUFI11G09190, ORUFI11G09330, ORUFI11G09340, ORUFI11G09360, ORUFI11G09390, ORUFI11G09440, ORUFI11G09470, ORUFI11G09480,
ORUFI11G09490, ORUFI11G09500, ORUFI11G09550, ORUFI11G09590, ORUFI11G09600, ORUFI11G09620, ORUFI11G09630, ORUFI11G09640, ORUFI11G09670, ORUFI11G09700, ORUFI11G09720, ORUFI11G09770, ORUFI11G09880, ORUFI11G09900, ORUFI11G09930, ORUFI11G09940, ORUFI11G09990, ORUFI11G10060, ORUFI11G10100, ORUFI11G10110, ORUFI11G10120, ORUFI11G10150, ORUFI11G10200, ORUFI11G10230, ORUFI11G10290,
ORUFI11G10340, ORUFI11G10350, ORUFI11G10410, ORUFI11G10420, ORUFI11G10430, ORUFI11G10450, ORUFI11G10570, ORUFI11G10590, ORUFI11G10650, ORUFI11G10740, ORUFI11G10860, ORUFI11G10870, ORUFI11G10900, ORUFI11G10930, ORUFI11G10950, ORUFI11G11030, ORUFI11G11050, ORUFI11G11090, ORUFI11G11130, ORUFI11G11160, ORUFI11G11200, ORUFI11G11210, ORUFI11G11390, ORUFI11G11580, ORUFI11G11590,
ORUFI11G11640, ORUFI11G11690, ORUFI11G11720, ORUFI11G11730, ORUFI11G11750, ORUFI11G11790, ORUFI11G11940, ORUFI11G12030, ORUFI11G12110, ORUFI11G12160, ORUFI11G12200, ORUFI11G12270, ORUFI11G12290, ORUFI11G12310, ORUFI11G12380, ORUFI11G12400, ORUFI11G12420, ORUFI11G12460, ORUFI11G12470, ORUFI11G12570, ORUFI11G12580, ORUFI11G12600, ORUFI11G12650, ORUFI11G12680, ORUFI11G12690,
ORUFI11G12770, ORUFI11G12790, ORUFI11G12800, ORUFI11G12830, ORUFI11G12850, ORUFI11G12970, ORUFI11G12980, ORUFI11G12990, ORUFI11G13000, ORUFI11G13020, ORUFI11G13050, ORUFI11G13070, ORUFI11G13090, ORUFI11G13180, ORUFI11G13220, ORUFI11G13270, ORUFI11G13290, ORUFI11G13300, ORUFI11G13340, ORUFI11G13370, ORUFI11G13420, ORUFI11G13450, ORUFI11G13470, ORUFI11G13520, ORUFI11G13530,
ORUFI11G13570, ORUFI11G13600, ORUFI11G13610, ORUFI11G13620, ORUFI11G13720, ORUFI11G13840, ORUFI11G13900, ORUFI11G13940, ORUFI11G13960, ORUFI11G14030, ORUFI11G14060, ORUFI11G14070, ORUFI11G14090, ORUFI11G14160, ORUFI11G14230, ORUFI11G14260, ORUFI11G14280, ORUFI11G14320, ORUFI11G14350, ORUFI11G14380, ORUFI11G14410, ORUFI11G14420, ORUFI11G14430, ORUFI11G14450, ORUFI11G14460,
ORUFI11G14490, ORUFI11G14500, ORUFI11G14510, ORUFI11G14530, ORUFI11G14560, ORUFI11G14600, ORUFI11G14640, ORUFI11G14650, ORUFI11G14660, ORUFI11G14700, ORUFI11G14720, ORUFI11G14760, ORUFI11G14780, ORUFI11G14810, ORUFI11G14970, ORUFI11G15120, ORUFI11G15220, ORUFI11G15240, ORUFI11G15260, ORUFI11G15290, ORUFI11G15350, ORUFI11G15440, ORUFI11G15490, ORUFI11G15500, ORUFI11G15520,
ORUFI11G15540, ORUFI11G15560, ORUFI11G15570, ORUFI11G15600, ORUFI11G15610, ORUFI11G15620, ORUFI11G15700, ORUFI11G15760, ORUFI11G15800, ORUFI11G15810, ORUFI11G15820, ORUFI11G15830, ORUFI11G15860, ORUFI11G15870, ORUFI11G15890, ORUFI11G15910, ORUFI11G15930, ORUFI11G16000, ORUFI11G16020, ORUFI11G16030, ORUFI11G16060, ORUFI11G16090, ORUFI11G16100, ORUFI11G16110, ORUFI11G16220,
ORUFI11G16230, ORUFI11G16260, ORUFI11G16270, ORUFI11G16310, ORUFI11G16360, ORUFI11G16390, ORUFI11G16400, ORUFI11G16460, ORUFI11G16480, ORUFI11G16520, ORUFI11G16540, ORUFI11G16570, ORUFI11G16580, ORUFI11G16590, ORUFI11G16610, ORUFI11G16620, ORUFI11G16630, ORUFI11G16650, ORUFI11G16690, ORUFI11G16700, ORUFI11G16710, ORUFI11G16720, ORUFI11G16730, ORUFI11G16740, ORUFI11G16770,
ORUFI11G16820, ORUFI11G16850, ORUFI11G16910, ORUFI11G16940, ORUFI11G16960, ORUFI11G16970, ORUFI11G17000, ORUFI11G17020, ORUFI11G17040, ORUFI11G17060, ORUFI11G17070, ORUFI11G17080, ORUFI11G17090, ORUFI11G17100, ORUFI11G17110, ORUFI11G17140, ORUFI11G17240, ORUFI11G17290, ORUFI11G17300, ORUFI11G17360, ORUFI11G17370, ORUFI11G17390, ORUFI11G17400, ORUFI11G17430, ORUFI11G17440,
ORUFI11G17450, ORUFI11G17530, ORUFI11G17540, ORUFI11G17550, ORUFI11G17590, ORUFI11G17600, ORUFI11G17610, ORUFI11G17620, ORUFI11G17630, ORUFI11G17680, ORUFI11G17690, ORUFI11G17710, ORUFI11G17720, ORUFI11G17730, ORUFI11G17760, ORUFI11G17770, ORUFI11G17790, ORUFI11G17850, ORUFI11G17880, ORUFI11G17890, ORUFI11G17900, ORUFI11G17910, ORUFI11G17930, ORUFI11G17950, ORUFI11G17980,
ORUFI11G18010, ORUFI11G18030, ORUFI11G18040, ORUFI11G18080, ORUFI11G18100, ORUFI11G18120, ORUFI11G18140, ORUFI11G18200, ORUFI11G18220, ORUFI11G18260, ORUFI11G18280, ORUFI11G18300, ORUFI11G18310, ORUFI11G18320, ORUFI11G18330, ORUFI11G18340, ORUFI11G18370, ORUFI11G18400, ORUFI11G18430, ORUFI11G18440, ORUFI11G18480, ORUFI11G18510, ORUFI11G18520, ORUFI11G18540, ORUFI11G18580,
ORUFI11G18600, ORUFI11G18640, ORUFI11G18670, ORUFI11G18680, ORUFI11G18700, ORUFI11G18710, ORUFI11G18760, ORUFI11G18770, ORUFI11G18780, ORUFI11G18810, ORUFI11G18820, ORUFI11G18830, ORUFI11G18860, ORUFI11G18870, ORUFI11G18890, ORUFI11G18920, ORUFI11G18930, ORUFI11G18990, ORUFI11G19000, ORUFI11G19010, ORUFI11G19040, ORUFI11G19100, ORUFI11G19150, ORUFI11G19210, ORUFI11G19230,
ORUFI11G19240, ORUFI11G19250, ORUFI11G19280, ORUFI11G19300, ORUFI11G19350, ORUFI11G19360, ORUFI11G19370, ORUFI11G19410, ORUFI11G19440, ORUFI11G19450, ORUFI11G19470, ORUFI11G19500, ORUFI11G19530, ORUFI11G19560, ORUFI11G19570, ORUFI11G19600, ORUFI11G19610, ORUFI11G19740, ORUFI11G19760, ORUFI11G19830, ORUFI11G19840, ORUFI11G19880, ORUFI11G19890, ORUFI11G19900, ORUFI11G19920,
ORUFI11G19930, ORUFI11G19940, ORUFI11G19960, ORUFI11G19970, ORUFI11G20060, ORUFI11G20110, ORUFI11G20120, ORUFI11G20180, ORUFI11G20190, ORUFI11G20230, ORUFI11G20270, ORUFI11G20280, ORUFI11G20290, ORUFI11G20320, ORUFI11G20330, ORUFI11G20350, ORUFI11G20390, ORUFI11G20450, ORUFI11G20500, ORUFI11G20510, ORUFI11G20550, ORUFI11G20570, ORUFI11G20660, ORUFI11G20670, ORUFI11G20730,
ORUFI11G20750, ORUFI11G20770, ORUFI11G20780, ORUFI11G20880, ORUFI11G20920, ORUFI11G20980, ORUFI11G20990, ORUFI11G21030, ORUFI11G21070, ORUFI11G21160, ORUFI11G21170, ORUFI11G21180, ORUFI11G21190, ORUFI11G21220, ORUFI11G21230, ORUFI11G21240, ORUFI11G21280, ORUFI11G21300, ORUFI11G21330, ORUFI11G21370, ORUFI11G21390, ORUFI11G21400, ORUFI11G21420, ORUFI11G21430, ORUFI11G21480,
ORUFI11G21490, ORUFI11G21500, ORUFI11G21520, ORUFI11G21540, ORUFI11G21550, ORUFI11G21560, ORUFI11G21570, ORUFI11G21580, ORUFI11G21590, ORUFI11G21630, ORUFI11G21640, ORUFI11G21660, ORUFI11G21680, ORUFI11G21740, ORUFI11G21800, ORUFI11G21970, ORUFI11G21980, ORUFI11G21990, ORUFI11G22080, ORUFI11G22090, ORUFI11G22100, ORUFI11G22110, ORUFI11G22170, ORUFI11G22250, ORUFI11G22280,
ORUFI11G22290, ORUFI11G22300, ORUFI11G22310, ORUFI11G22340, ORUFI11G22350, ORUFI11G22450, ORUFI11G22520, ORUFI11G22530, ORUFI11G22540, ORUFI11G22570, ORUFI11G22600, ORUFI11G22650, ORUFI11G22790, ORUFI11G22800, ORUFI11G22860, ORUFI11G22880, ORUFI11G22900, ORUFI11G22910, ORUFI11G22940, ORUFI11G22960, ORUFI11G23070, ORUFI11G23080, ORUFI11G23130, ORUFI11G23140, ORUFI11G23170,
ORUFI11G23190, ORUFI11G23200, ORUFI11G23230, ORUFI11G23240, ORUFI11G23250, ORUFI11G23300, ORUFI11G23310, ORUFI11G23450, ORUFI11G23480, ORUFI11G23530, ORUFI11G23570, ORUFI11G23580, ORUFI11G23590, ORUFI11G23630, ORUFI11G23670, ORUFI11G23680, ORUFI11G23690, ORUFI11G23730, ORUFI11G23800, ORUFI11G23850, ORUFI11G23920, ORUFI11G23930, ORUFI11G23980, ORUFI11G23990, ORUFI11G24080,
ORUFI11G24150, ORUFI11G24200, ORUFI11G24220, ORUFI11G24290, ORUFI11G24350, ORUFI11G24360, ORUFI11G24370, ORUFI11G24380, ORUFI11G24410, ORUFI11G24450, ORUFI11G24460, ORUFI11G24540, ORUFI11G24560, ORUFI11G24580, ORUFI11G24600, ORUFI11G24630, ORUFI11G24670, ORUFI11G24730, ORUFI11G24750, ORUFI11G24770, ORUFI11G24830, ORUFI11G24850, ORUFI11G24860, ORUFI11G24970, ORUFI11G25030,
ORUFI11G25080, ORUFI11G25110, ORUFI11G25220, ORUFI11G25230, ORUFI11G25240, ORUFI11G25330, ORUFI11G25360, ORUFI11G25410, ORUFI11G25430, ORUFI11G25440, ORUFI11G25480, ORUFI11G25500, ORUFI11G25510, ORUFI11G25530, ORUFI11G25540, ORUFI11G25630, ORUFI11G25730, ORUFI11G25740, ORUFI12G00030, ORUFI12G00040, ORUFI12G00050, ORUFI12G00070, ORUFI12G00130, ORUFI12G00160, ORUFI12G00170,
ORUFI12G00190, ORUFI12G00200, ORUFI12G00220, ORUFI12G00230, ORUFI12G00240, ORUFI12G00270, ORUFI12G00310, ORUFI12G00320, ORUFI12G00340, ORUFI12G00360, ORUFI12G00380, ORUFI12G00450, ORUFI12G00490, ORUFI12G00500, ORUFI12G00510, ORUFI12G00560, ORUFI12G00570, ORUFI12G00580, ORUFI12G00640, ORUFI12G00670, ORUFI12G00680, ORUFI12G00700, ORUFI12G00710, ORUFI12G00720, ORUFI12G00730,
ORUFI12G00760, ORUFI12G00870, ORUFI12G00880, ORUFI12G00890, ORUFI12G00920, ORUFI12G00940, ORUFI12G00950, ORUFI12G01010, ORUFI12G01130, ORUFI12G01150, ORUFI12G01170, ORUFI12G01180, ORUFI12G01230, ORUFI12G01270, ORUFI12G01310, ORUFI12G01320, ORUFI12G01330, ORUFI12G01340, ORUFI12G01360, ORUFI12G01380, ORUFI12G01480, ORUFI12G01490, ORUFI12G01530, ORUFI12G01610, ORUFI12G01680,
ORUFI12G01690, ORUFI12G01710, ORUFI12G01740, ORUFI12G01750, ORUFI12G01760, ORUFI12G01800, ORUFI12G01830, ORUFI12G01840, ORUFI12G01860, ORUFI12G01880, ORUFI12G01910, ORUFI12G01950, ORUFI12G02040, ORUFI12G02090, ORUFI12G02100, ORUFI12G02160, ORUFI12G02230, ORUFI12G02240, ORUFI12G02260, ORUFI12G02340, ORUFI12G02370, ORUFI12G02410, ORUFI12G02420, ORUFI12G02440, ORUFI12G02490,
ORUFI12G02500, ORUFI12G02520, ORUFI12G02580, ORUFI12G02600, ORUFI12G02670, ORUFI12G02700, ORUFI12G02740, ORUFI12G02790, ORUFI12G02820, ORUFI12G02940, ORUFI12G02970, ORUFI12G02980, ORUFI12G02990, ORUFI12G03020, ORUFI12G03040, ORUFI12G03150, ORUFI12G03180, ORUFI12G03190, ORUFI12G03200, ORUFI12G03210, ORUFI12G03250, ORUFI12G03260, ORUFI12G03270, ORUFI12G03290, ORUFI12G03310,
ORUFI12G03330, ORUFI12G03390, ORUFI12G03400, ORUFI12G03420, ORUFI12G03440, ORUFI12G03450, ORUFI12G03470, ORUFI12G03480, ORUFI12G03490, ORUFI12G03500, ORUFI12G03510, ORUFI12G03530, ORUFI12G03560, ORUFI12G03600, ORUFI12G03620, ORUFI12G03630, ORUFI12G03670, ORUFI12G03680, ORUFI12G03750, ORUFI12G03760, ORUFI12G03790, ORUFI12G03810, ORUFI12G03850, ORUFI12G03890, ORUFI12G03900,
ORUFI12G03920, ORUFI12G03990, ORUFI12G04000, ORUFI12G04010, ORUFI12G04080, ORUFI12G04090, ORUFI12G04110, ORUFI12G04120, ORUFI12G04160, ORUFI12G04170, ORUFI12G04180, ORUFI12G04210, ORUFI12G04230, ORUFI12G04240, ORUFI12G04260, ORUFI12G04270, ORUFI12G04280, ORUFI12G04330, ORUFI12G04350, ORUFI12G04370, ORUFI12G04380, ORUFI12G04410, ORUFI12G04420, ORUFI12G04470, ORUFI12G04490,
ORUFI12G04510, ORUFI12G04530, ORUFI12G04590, ORUFI12G04610, ORUFI12G04640, ORUFI12G04660, ORUFI12G04690, ORUFI12G04710, ORUFI12G04720, ORUFI12G04730, ORUFI12G04760, ORUFI12G04810, ORUFI12G04820, ORUFI12G04870, ORUFI12G04920, ORUFI12G04940, ORUFI12G04950, ORUFI12G04960, ORUFI12G04980, ORUFI12G05010, ORUFI12G05040, ORUFI12G05060, ORUFI12G05110, ORUFI12G05120, ORUFI12G05130,
ORUFI12G05140, ORUFI12G05160, ORUFI12G05200, ORUFI12G05240, ORUFI12G05310, ORUFI12G05320, ORUFI12G05330, ORUFI12G05340, ORUFI12G05350, ORUFI12G05390, ORUFI12G05450, ORUFI12G05490, ORUFI12G05530, ORUFI12G05540, ORUFI12G05550, ORUFI12G05560, ORUFI12G05590, ORUFI12G05610, ORUFI12G05620, ORUFI12G05630, ORUFI12G05640, ORUFI12G05650, ORUFI12G05680, ORUFI12G05690, ORUFI12G05700,
ORUFI12G05720, ORUFI12G05740, ORUFI12G05810, ORUFI12G05820, ORUFI12G05870, ORUFI12G05880, ORUFI12G05890, ORUFI12G05920, ORUFI12G05950, ORUFI12G05980, ORUFI12G06010, ORUFI12G06040, ORUFI12G06050, ORUFI12G06060, ORUFI12G06090, ORUFI12G06100, ORUFI12G06120, ORUFI12G06170, ORUFI12G06180, ORUFI12G06280, ORUFI12G06290, ORUFI12G06310, ORUFI12G06370, ORUFI12G06390, ORUFI12G06520,
ORUFI12G06590, ORUFI12G06600, ORUFI12G06620, ORUFI12G06640, ORUFI12G06700, ORUFI12G06740, ORUFI12G06780, ORUFI12G06830, ORUFI12G06920, ORUFI12G06950, ORUFI12G06960, ORUFI12G06970, ORUFI12G07010, ORUFI12G07040, ORUFI12G07060, ORUFI12G07090, ORUFI12G07100, ORUFI12G07160, ORUFI12G07170, ORUFI12G07240, ORUFI12G07250, ORUFI12G07280, ORUFI12G07360, ORUFI12G07370, ORUFI12G07420,
ORUFI12G07430, ORUFI12G07460, ORUFI12G07470, ORUFI12G07520, ORUFI12G07540, ORUFI12G07580, ORUFI12G07590, ORUFI12G07680, ORUFI12G07700, ORUFI12G07730, ORUFI12G07760, ORUFI12G07780, ORUFI12G07810, ORUFI12G07830, ORUFI12G07900, ORUFI12G07920, ORUFI12G07930, ORUFI12G07960, ORUFI12G07970, ORUFI12G07990, ORUFI12G08000, ORUFI12G08020, ORUFI12G08030, ORUFI12G08050, ORUFI12G08060,
ORUFI12G08070, ORUFI12G08080, ORUFI12G08100, ORUFI12G08180, ORUFI12G08200, ORUFI12G08400, ORUFI12G08470, ORUFI12G08560, ORUFI12G08570, ORUFI12G08620, ORUFI12G08660, ORUFI12G08690, ORUFI12G08710, ORUFI12G08720, ORUFI12G08740, ORUFI12G08760, ORUFI12G08770, ORUFI12G08790, ORUFI12G08800, ORUFI12G08810, ORUFI12G08820, ORUFI12G08890, ORUFI12G08930, ORUFI12G08960, ORUFI12G09060,
ORUFI12G09090, ORUFI12G09110, ORUFI12G09140, ORUFI12G09170, ORUFI12G09290, ORUFI12G09300, ORUFI12G09310, ORUFI12G09330, ORUFI12G09350, ORUFI12G09390, ORUFI12G09410, ORUFI12G09450, ORUFI12G09470, ORUFI12G09480, ORUFI12G09490, ORUFI12G09500, ORUFI12G09510, ORUFI12G09540, ORUFI12G09550, ORUFI12G09560, ORUFI12G09580, ORUFI12G09610, ORUFI12G09640, ORUFI12G09650, ORUFI12G09730,
ORUFI12G09760, ORUFI12G09790, ORUFI12G09820, ORUFI12G09830, ORUFI12G09840, ORUFI12G09870, ORUFI12G09920, ORUFI12G09940, ORUFI12G10040, ORUFI12G10100, ORUFI12G10220, ORUFI12G10250, ORUFI12G10270, ORUFI12G10280, ORUFI12G10310, ORUFI12G10350, ORUFI12G10360, ORUFI12G10390, ORUFI12G10400, ORUFI12G10420, ORUFI12G10460, ORUFI12G10490, ORUFI12G10510, ORUFI12G10520, ORUFI12G10550,
ORUFI12G10570, ORUFI12G10700, ORUFI12G10760, ORUFI12G10790, ORUFI12G10810, ORUFI12G10820, ORUFI12G10840, ORUFI12G10850, ORUFI12G10870, ORUFI12G10930, ORUFI12G10970, ORUFI12G11040, ORUFI12G11060, ORUFI12G11070, ORUFI12G11100, ORUFI12G11170, ORUFI12G11200, ORUFI12G11240, ORUFI12G11250, ORUFI12G11270, ORUFI12G11300, ORUFI12G11350, ORUFI12G11360, ORUFI12G11380, ORUFI12G11390,
ORUFI12G11400, ORUFI12G11490, ORUFI12G11520, ORUFI12G11550, ORUFI12G11580, ORUFI12G11670, ORUFI12G11750, ORUFI12G11790, ORUFI12G11800, ORUFI12G11870, ORUFI12G11890, ORUFI12G11910, ORUFI12G11950, ORUFI12G12020, ORUFI12G12040, ORUFI12G12050, ORUFI12G12080, ORUFI12G12120, ORUFI12G12150, ORUFI12G12160, ORUFI12G12230, ORUFI12G12260, ORUFI12G12280, ORUFI12G12320, ORUFI12G12330,
ORUFI12G12340, ORUFI12G12350, ORUFI12G12360, ORUFI12G12540, ORUFI12G12560, ORUFI12G12620, ORUFI12G12630, ORUFI12G12660, ORUFI12G12670, ORUFI12G12700, ORUFI12G12800, ORUFI12G12830, ORUFI12G12850, ORUFI12G12860, ORUFI12G12870, ORUFI12G12890, ORUFI12G12970, ORUFI12G12990, ORUFI12G13010, ORUFI12G13060, ORUFI12G13080, ORUFI12G13130, ORUFI12G13200, ORUFI12G13210, ORUFI12G13220,
ORUFI12G13280, ORUFI12G13310, ORUFI12G13390, ORUFI12G13400, ORUFI12G13410, ORUFI12G13440, ORUFI12G13480, ORUFI12G13550, ORUFI12G13570, ORUFI12G13580, ORUFI12G13590, ORUFI12G13620, ORUFI12G13630, ORUFI12G13650, ORUFI12G13670, ORUFI12G13680, ORUFI12G13750, ORUFI12G13780, ORUFI12G13800, ORUFI12G13820, ORUFI12G13830, ORUFI12G13860, ORUFI12G13870, ORUFI12G13940, ORUFI12G13970,
ORUFI12G13980, ORUFI12G14010, ORUFI12G14030, ORUFI12G14050, ORUFI12G14100, ORUFI12G14140, ORUFI12G14150, ORUFI12G14180, ORUFI12G14190, ORUFI12G14200, ORUFI12G14230, ORUFI12G14250, ORUFI12G14260, ORUFI12G14280, ORUFI12G14290, ORUFI12G14330, ORUFI12G14340, ORUFI12G14360, ORUFI12G14380, ORUFI12G14390, ORUFI12G14420, ORUFI12G14440, ORUFI12G14450, ORUFI12G14460, ORUFI12G14480,
ORUFI12G14490, ORUFI12G14510, ORUFI12G14520, ORUFI12G14530, ORUFI12G14550, ORUFI12G14560, ORUFI12G14570, ORUFI12G14610, ORUFI12G14630, ORUFI12G14640, ORUFI12G14650, ORUFI12G14690, ORUFI12G14700, ORUFI12G14710, ORUFI12G14730, ORUFI12G14740, ORUFI12G14760, ORUFI12G14780, ORUFI12G14800, ORUFI12G14850, ORUFI12G14860, ORUFI12G14880, ORUFI12G14960, ORUFI12G14970, ORUFI12G14980,
ORUFI12G15000, ORUFI12G15020, ORUFI12G15030, ORUFI12G15040, ORUFI12G15050, ORUFI12G15060, ORUFI12G15100, ORUFI12G15180, ORUFI12G15220, ORUFI12G15230, ORUFI12G15280, ORUFI12G15290, ORUFI12G15560, ORUFI12G15630, ORUFI12G15670, ORUFI12G15690, ORUFI12G15740, ORUFI12G15790, ORUFI12G15800, ORUFI12G15820, ORUFI12G15900, ORUFI12G15910, ORUFI12G15920, ORUFI12G15930, ORUFI12G15940,
ORUFI12G15970, ORUFI12G15990, ORUFI12G16060, ORUFI12G16080, ORUFI12G16090, ORUFI12G16120, ORUFI12G16130, ORUFI12G16140, ORUFI12G16180, ORUFI12G16190, ORUFI12G16210, ORUFI12G16240, ORUFI12G16270, ORUFI12G16350, ORUFI12G16370, ORUFI12G16400, ORUFI12G16410, ORUFI12G16420, ORUFI12G16470, ORUFI12G16480, ORUFI12G16500, ORUFI12G16510, ORUFI12G16560, ORUFI12G16570, ORUFI12G16610,
ORUFI12G16630, ORUFI12G16670, ORUFI12G16710, ORUFI12G16730, ORUFI12G16740, ORUFI12G16760, ORUFI12G16790, ORUFI12G16820, ORUFI12G16830, ORUFI12G16870, ORUFI12G16970, ORUFI12G16980, ORUFI12G17000, ORUFI12G17040, ORUFI12G17050, ORUFI12G17060, ORUFI12G17090, ORUFI12G17130, ORUFI12G17150, ORUFI12G17170, ORUFI12G17220, ORUFI12G17260, ORUFI12G17280, ORUFI12G17290, ORUFI12G17300,
ORUFI12G17310, ORUFI12G17320, ORUFI12G17360, ORUFI12G17370, ORUFI12G17380, ORUFI12G17400, ORUFI12G17460, ORUFI12G17480, ORUFI12G17500, ORUFI12G17520, ORUFI12G17540, ORUFI12G17550, ORUFI12G17570, ORUFI12G17580, ORUFI12G17590, ORUFI12G17650, ORUFI12G17680, ORUFI12G17690, ORUFI12G17700, ORUFI12G17750, ORUFI12G17760, ORUFI12G17790, ORUFI12G17800, ORUFI12G17810, ORUFI12G17830,
ORUFI12G17840, ORUFI12G17850, ORUFI12G17870, ORUFI12G17880, ORUFI12G17890, ORUFI12G17920, ORUFI12G17940, ORUFI12G17960, ORUFI12G17980, ORUFI12G18000, ORUFI12G18020, ORUFI12G18040, ORUFI12G18050, ORUFI12G18060, ORUFI12G18070, ORUFI12G18080, ORUFI12G18090, ORUFI12G18120, ORUFI12G18130, ORUFI12G18140, ORUFI12G18210, ORUFI12G18250, ORUFI12G18260, ORUFI12G18270, ORUFI12G18280,
ORUFI12G18320, ORUFI12G18330, ORUFI12G18370, ORUFI12G18390, ORUFI12G18420, ORUFI12G18430, ORUFI12G18440, ORUFI12G18450, ORUFI12G18460, ORUFI12G18480, ORUFI12G18490, ORUFI12G18540, ORUFI12G18550, ORUFI12G18580, ORUFI12G18600, ORUFI12G18640, ORUFI12G18680, ORUFI12G18690, ORUFI12G18760, ORUFI12G18810, ORUFI12G18820, ORUFI12G18850, ORUFI12G18860, ORUFI12G18920, ORUFI12G18950,
ORUFI12G18970, ORUFI12G18990, ORUFI12G19010, ORUFI12G19050, ORUFI12G19060, ORUFI12G19080, ORUFI12G19110, ORUFI12G19130, ORUFI12G19180, ORUFI12G19220, ORUFI12G19230, ORUFI12G19240, ORUFI12G19260, ORUFI12G19270, ORUFI12G19290, ORUFI12G19300, ORUFI12G19310, ORUFI12G19350, ORUFI12G19360, ORUFI12G19370, ORUFI12G19390, ORUFI12G19420, ORUFI12G19430, ORUFI12G19450, ORUFI12G19460,
ORUFI12G19480, ORUFI12G19490, ORUFI12G19510, ORUFI12G19520, ORUFI12G19550, ORUFI12G19570, ORUFI12G19630, ORUFI12G19650, ORUFI12G19690, ORUFI12G19700, ORUFI12G19710, ORUFI12G19730, ORUFI12G19740, ORUFI12G19750, ORUFI12G19790, ORUFI12G19800, ORUFI12G19810, ORUFI12G19830, ORUFI12G19850, ORUFI12G19880, ORUFI12G19890, ORUFI12G19900, ORUFI12G19910, ORUFI12G19920, ORUFI12G19930,
ORUFI12G19940, ORUFI12G19950, ORUFI12G19960, ORUFI12G19980, ORUFI12G19990, ORUFI12G20000, ORUFI12G20020, ORUFI12G20060, ORUFI12G20070, ORUFI12G20080, ORUFI12G20090, ORUFI12G20130, ORUFI12G20150, ORUFI12G20180, ORUFI12G20220, ORUFI12G20240, ORUFI12G20250, ORUFI12G20260, ORUFI12G20280, ORUFI12G20290, ORUFI12G20300, ORUFI12G20310, ORUFI12G20320, ORUFI12G20360, ORUFI12G20370,
ORUFI12G20420, ORUFI12G20460, ORUFI12G20490, ORUFI12G20550, ORUFI12G20560, ORUFI12G20570, ORUFI12G20580, ORUFI12G20610, ORUFI12G20620, ORUFI12G20630, ORUFI12G20680, ORUFI12G20690, ORUFI12G20750, ORUFI12G20770, ORUFI12G20830, ORUFI12G20860, ORUFI12G20880, ORUFI12G20890, ORUFI12G20900, ORUFI12G20930, ORUFI12G20940, ORUFI12G20960, ORUFI12G20990, ORUFI12G21000, ORUFI12G21010,
ORUFI12G21020, ORUFI12G21030, ORUFI12G21040, ORUFI12G21060, ORUFI12G21080, ORUFI12G21090, ORUFI12G21100, ORUFI12G21110, ORUFI12G21130, ORUFI12G21150, ORUFI12G21180, ORUFI12G21190, ORUFI12G21200, ORUFI12G21210, ORUFI12G21240, ORUFI12G21250, ORUFI12G21350, ORUFI12G21360, ORUFI12G21370, ORUFI12G21390, ORUFI12G21420, ORUFI12G21430, ORUFI12G21440, ORUFI12G21450, ORUFI12G21470,
ORUFI12G21480, ORUFI12G21520, ORUFI12G21530, ORUFI12G21540, ORUFI12G21550, ORUFI12G21560, ORUFI12G21590, ORUFI12G21600, ORUFI12G21610, ORUFI12G21620, ORUFI12G21630, ORUFI12G21690, ORUFI12G21700, ORUFI12G21720, ORUFI12G21730, ORUFI12G21740, ORUFI12G21750, ORUFI12G21800, ORUFI12G21870, ORUFI12G21920, ORUFI12G21930, ORUFI12G21940, ORUFI12G21960, ORUFI12G22010, ORUFI12G22020,
ORUFI12G22030, ORUFI12G22050, ORUFI12G22070, ORUFI12G22110, ORUFI12G22210, ORUFI12G22220, ORUFI12G22260, ORUFI12G22270, ORUFI12G22340, ORUFI12G22350, ORUFI12G22360, ORUFI12G22410, ORUFI12G22420, ORUFI12G22450, ORUFI12G22480, ORUFI12G22550, ORUFI12G22580, ORUFI12G22590, ORUFI12G22650, ORUFI12G22660
